CTP biosynthesis via de novo pathway in Paenilisteria rustica

Class: Pyrimidine metabolism. Proteins placed by automatic annotation (unreviewed entries).

Sub-pathway: UDP from UMP (UMPK route)
Step 1 of 1: UMP kinase (EC 2.7.4.22). Genes: pyrH (HPK16_03550, A0A7W1T4R4)
  UMP + ATP = UDP + ADP [RHEA:24400]

Sub-pathway: CTP from UDP
Step 2 of 2: CTP synthase (glutamine hydrolyzing) (EC 6.3.4.2). Genes: pyrG (HPK16_07410, A0A7W1T6C8)
  UTP + L-glutamine + ATP + H2O = CTP + L-glutamate + ADP + phosphate + 2 H(+) [RHEA:26426]
  UTP + NH4(+) + ATP = CTP + ADP + phosphate + 2 H(+) [RHEA:16597]
  L-glutamine + H2O = L-glutamate + NH4(+) [RHEA:15889]
